Oxidative phosphorylation in Pseudomonas protegens Pf-5

Class: Energy metabolism. Proteins placed by automatic annotation (unreviewed entries).

Member: cytochrome-c oxidase (EC 7.1.1.9). Genes: ccoN_3 (PFL_2834, Q4KCU3), ccoN_2 (PFL_1925, Q4KFD9), ccoN_1 (PFL_1921, Q4KFE3), ctaD (PFL_0062, Q4KKL9)
  4 Fe(II)-[cytochrome c] + O2 + 8 H(+)(in) = 4 Fe(III)-[cytochrome c] + 2 H2O + 4 H(+)(out) [RHEA:11436]
Other members. Genes: ccoP_2 (PFL_1922, Q4KFE2), ccoP_1 (PFL_1918, Q4KFE6)
